Glycosylphosphatidylinositol (GPI)-anchor biosynthesis - Microtus oregoni (creeping vole)
KEGG pathway morg00563
Organism: Microtus oregoni (creeping vole) (Eukaryotes > Animals > Mammals > Rodents)
Genes are placed on KEGG's reference pathway by orthology. The organism may not use every step.
Class: Metabolism > Glycan biosynthesis and metabolism

GPI-anchor remodeling (module M00983, complete in this genome)
(1) C22970 => C22971. C22970 + H2O <=> C22971 + Hexadecanoic acid (R13398, EC 3.-.-.-). Catalysed by GPI inositol-deacylase: Pgap1 (121458717).
(2) C22971 => C22963. C22971 + H2O <=> C22963 + Ethanolamine phosphate (R13399, EC 3.1.-.-). Catalysed by ethanolamine phosphate phosphodiesterase: Mppe1 (121438781).
(3) C22963 => C22964. C22963 + H2O <=> C22964 + Unsaturated fatty acid (R13394, EC 3.1.1.-). Catalysed by post-GPI attachment to proteins factor 3: 121442428, 121456581.
(4) C22964 => C22965. C22964 + Stearoyl-CoA <=> C22965 + CoA (R13396, EC 2.3.1.-). Catalysed by post-GPI attachment to proteins factor 2: Pgap2 (121463730).

GPI-anchor biosynthesis, core oligosaccharide (module M00065, partly present)
(1) 1-Phosphatidyl-D-myo-inositol => (GlcNAc)1 (Ino-P)1. UDP-N-acetyl-D-glucosamine + 1-Phosphatidyl-D-myo-inositol <=> UDP + G00143 (R05916, EC 2.4.1.198). Catalysed by phosphatidylinositol N-acetylglucosaminyltransferase subunit A: 121438256, Piga (121439399); phosphatidylinositol N-acetylglucosaminyltransferase subunit H: Pigh (121452221); phosphatidylinositol N-acetylglucosaminyltransferase subunit C: Pigc (121455122); phosphatidylinositol N-acetylglucosaminyltransferase subunit Q: Pigq (121463793); phosphatidylinositol N-acetylglucosaminyltransferase subunit P: Pigp (121461983); dolichol phosphate-mannose biosynthesis regulatory protein: Dpm2 (121462821); phosphatidylinositol N-acetylglucosaminyltransferase subunit Y: 121451769.
(2) (GlcNAc)1 (Ino-P)1 => (GlcN)1 (Ino-P)1. G00143 + H2O <=> G00144 + Acetate (R05917, EC 3.5.1.89). Catalysed by N-acetylglucosaminylphosphatidylinositol deacetylase: Pigl (121456054).
(3) (GlcN)1 (Ino-P)1 => (GlcN)1 (Ino(acyl)-P)1. Reaction R05918. No gene is listed for this step.
(4) (GlcN)1 (Ino(acyl)-P)1 => (GlcN)1 (Ino(acyl)-P)1 (Man)1. Dolichyl phosphate D-mannose + G00145 <=> Dolichyl phosphate + G00146 (R05919, EC 2.4.1.-). Catalysed by GPI mannosyltransferase 1 subunit M: Pigm (121442094); GPI mannosyltransferase 1 subunit X: Pigx (121462044).
(5) (GlcN)1 (Ino(acyl)-P)1 (Man)1 <=> (GlcN)1 (Ino(acyl)-P)1 (Man)2. G00146 + Dolichyl phosphate D-mannose <=> G13128 + Dolichyl phosphate (R12350, EC 2.4.1.-). Catalysed by GPI mannosyltransferase 2: Pigv (121448135).
(6) (GlcN)1 (Ino(acyl)-P)1 (Man)2 <=> (GlcN)1 (Ino(acyl)-P)1 (Man)2 (EtN)1 (P)1. G13128 + Phosphatidylethanolamine <=> G00148 + 1,2-Diacyl-sn-glycerol (R12351, EC 2.7.-.-). Catalysed by GPI ethanolamine phosphate transferase 1: Pign (121445366).
(7) (GlcN)1 (Ino(acyl)-P)1 (Man)2 (EtN)1 (P)1 => (GlcN)1 (Ino(acyl)-P)1 (Man)3 (EtN)1 (P)1. Dolichyl phosphate D-mannose + G00148 <=> Dolichyl phosphate + G00149 (R05922, EC 2.4.1.-). Catalysed by GPI mannosyltransferase 3: Pigb (121466194).
(8) (GlcN)1 (Ino(acyl)-P)1 (Man)3 (EtN)1 (P)1 => (GlcN)1 (Ino(acyl)-P)1 (Man)3 (EtN)2 (P)2. Phosphatidylethanolamine + G00149 <=> 1,2-Diacyl-sn-glycerol + G13044 (R08107, EC 2.7.-.-). Catalysed by GPI ethanolamine phosphate transferase 2/3 subunit F: Pigf (121432850); GPI ethanolamine phosphate transferase 3 subunit O: Pigo (121458482).
(9) (GlcN)1 (Ino(acyl)-P)1 (Man)3 (EtN)2 (P)2 => (GlcN)1 (Ino(acyl)-P)1 (Man)3 (EtN)3 (P)3. Phosphatidylethanolamine + G13044 <=> 1,2-Diacyl-sn-glycerol + G13152 (R12702, EC 2.7.-.-). Catalysed by GPI ethanolamine phosphate transferase 2/3 subunit F: Pigf; ethanolamine phosphate transferase 2 subunit G: Pigg (121433663).

Further reactions
  (GlcN)1 (Ino-P)1 => 6-(alpha-D-glucosaminyl)-1D-myo-inositol. G00144 + H2O <=> 6-(alpha-D-glucosaminyl)-1D-myo-inositol + Phosphatidate (R06623, EC 3.1.4.50). Catalysed by glycosylphosphatidylinositol phospholipase D: Gpld1 (121434002).
  Dolichyl phosphate D-mannose + (GlcN)1 (Ino(acyl)-P)1 (Man)3 (EtN)1 (P)1 => (GlcN)1 (Ino(acyl)-P)1 (Man)4 (EtN)1 (P)1. Dolichyl phosphate D-mannose + G00149 <=> Dolichyl phosphate + G00140 (R07129, EC 2.4.1.-). Catalysed by GPI mannosyltransferase 4: Pigz (121461770).
  (GlcN)1 (Ino(acyl)-P)1 (Man)4 (EtN)1 (P)1 + Phosphatidylethanolamine => (GlcN)1 (Ino(acyl)-P)1 (Man)4 (EtN)2 (P)2. Phosphatidylethanolamine + G00140 <=> 1,2-Diacyl-sn-glycerol + G00141 (R05923, EC 2.7.-.-). Catalysed by GPI ethanolamine phosphate transferase 2/3 subunit F: Pigf; GPI ethanolamine phosphate transferase 3 subunit O: Pigo.
  (GlcN)1 (Ino(acyl)-P)1 (Man)4 (EtN)2 (P)2 + Phosphatidylethanolamine => (GlcN)1 (Ino(acyl)-P)1 (Man)4 (EtN)3 (P)3. Phosphatidylethanolamine + G00141 <=> 1,2-Diacyl-sn-glycerol + G00151 (R05924, EC 2.7.-.-). Catalysed by GPI ethanolamine phosphate transferase 2/3 subunit F: Pigf; ethanolamine phosphate transferase 2 subunit G: Pigg.
  C22972 => Hexadecanoic acid + C22966. C22972 + H2O <=> C22966 + Hexadecanoic acid (R12687, EC 3.-.-.-). Catalysed by GPI inositol-deacylase: Pgap1.
  C22966 => C22967. C22966 + H2O <=> C22967 + Unsaturated fatty acid (R13395, EC 3.1.1.-). Catalysed by post-GPI attachment to proteins factor 3: 121442428, 121456581.
  (GlcN)1 (Man)3 (EtN)2 (P)2 (protein)1 (Ino-P)1 => (GalNAc)1 (GlcN)1 (Man)3 (EtN)2 (P)2 (protein)1 (Ino-P)1. UDP-N-acetyl-D-galactosamine + G13046 <=> UDP + G13350 (R13390). Catalysed by post-GPI attachment to proteins factor 4: Pgap4 (121451493).
  (GalNAc)1 (GlcN)1 (Man)3 (EtN)2 (P)2 (protein)1 (Ino-P)1 => (Gal)1 (GalNAc)1 (GlcN)1 (Man)3 (EtN)2 (P)2 (protein)1 (Ino-P)1. UDP-D-galactose + G13350 <=> UDP + G13351 (R13391, EC 2.4.1.62). Catalysed by ganglioside galactosyltransferase: B3galt4 (121435266).

Other genes on the map
  Gpaa1 (121461060): GPI-anchor transamidase subunit GAA1 [K05289]
  Pigk (121447766): GPI-anchor transamidase subunit K [K05290]
  Pigs (121456468): GPI-anchor transamidase subunit S [K05291]
  Pigt (121460428): GPI-anchor transamidase subunit T [K05292]
  Pigu (121460106): GPI-anchor transamidase subunit U [K05293]

Modules complete in this genome
  GPI-anchor remodeling (M00983)
